AGORA2 Enterococcus durans IPLA 655: Starch and sucrose metabolism
Organism: Enterococcus durans IPLA 655
13 reactions and 19 genes.

1. 1,4-beta-D-Glucan glucohydrolase, EC 3.2.1.21
   cellobiose + H2O => 2 D-glucose  (cytosol)
   Genes: H318_RS25445 or H318_RS24035 or H318_RS27980 or H318_RS21155 or WP_005879092.1

2. beta-glucosidase (methyl-alpha-D-glucoside), EC 3.2.1.21
   H2O + alpha-Methyl-D-glucoside <=> D-glucose + methanol  (cytosol)
   Genes: H318_RS25445 or H318_RS24035 or H318_RS27980 or H318_RS21155 or WP_005879092.1

3. beta-glucosidase, EC 3.2.1.21
   H2O + beta-Methylglucoside <=> D-glucose + methanol  (cytosol)
   Genes: H318_RS25445 or H318_RS24035 or H318_RS27980 or H318_RS21155 or WP_005879092.1

4. Maltose phosphorylase, EC 2.4.1.8
   Maltose + phosphate <=> beta D-Glucose 1-phosphate + D-glucose  (cytosol)
   Genes: (H318_RS17295 or WP_002311047.1) and H318_RS17295

5. alpha,alpha-Trehalose:orthophosphate beta-D-glucosyltransferase, EC 2.4.1.64
   phosphate + Trehalose <=> beta D-Glucose 1-phosphate + D-glucose  (cytosol)
   Genes: (WP_002311047.1 or H318_RS17295) and H318_RS17295

6. Sucrose:sucrose 1F-beta-D-fructosyltransferase
   2 Sucrose <=> 1F-beta-D-Fructosylsucrose + D-glucose  (cytosol)
   Genes: WP_005880154.1 or H318_RS27835

7. 3 phospho D glyceroyl phosphate alpha D glucose 1 phosphate 6 phosphotransferase
   3-Phospho-D-glyceroyl phosphate + D-Glucose 1-phosphate <=> 3-Phospho-D-glycerate + Alpha-D-Glucose 1,6-bisphosphate  (cytosol)
   Genes: H318_RS16075 or pfkA

8. Alpha-Glucosidase, EC 3.2.1.20
   H2O + Maltose => 2 D-glucose  (cytosol)
   Genes: (WP_005877679.1 or H318_RS22120) or (WP_005876109.1 or H318_RS18875)

9. maltose-6-phosphate hydrolase, EC 3.2.1.122
   H2O + Maltose 6-phosphate => D-Glucose 6-phosphate + D-glucose  (cytosol)

10. maltose O-acetyltransferase, EC 2.3.1.79
   Acetyl-CoA + Maltose <=> Acetyl-maltose + CoA  (cytosol)
   Genes: WP_005875309.1 or H318_RS16850

11. trehalose-6-phosphate hydrolase, EC 3.2.1.93
   H2O + alpha,alpha-Trehalose 6-phosphate => D-Glucose 6-phosphate + D-glucose  (cytosol)
   Genes: H318_RS21695

12. trehalose-phosphatase, EC 3.1.3.12
   H2O + alpha,alpha-Trehalose 6-phosphate => phosphate + Trehalose  (cytosol)
   Genes: WP_005879888.1

13. Alpha, Alpha-Trehalase, EC 3.2.1.28
   H2O + Trehalose => 2 D-glucose  (cytosol)

Genes: H318_RS25445, H318_RS24035, H318_RS27980, H318_RS21155, WP_005879092.1, H318_RS16075, pfkA, WP_005877679.1, H318_RS22120, WP_005876109.1, H318_RS18875, WP_005875309.1, H318_RS16850, H318_RS17295, WP_002311047.1, WP_005880154.1, H318_RS27835, H318_RS21695, WP_005879888.1